Fatty acid biosynthesis in Legionella geestiana

Class: Lipid metabolism. Proteins placed by automatic annotation (unreviewed entries).

Member: enoyl-[acyl-carrier-protein] reductase (NADH) (EC 1.3.1.9). Genes: Lgee_0780 (A0A0W0U251)
  a 2,3-saturated acyl-[ACP] + NAD(+) = a (2E)-enoyl-[ACP] + NADH + H(+) [RHEA:10240]
Member: 3-oxoacyl-[acyl-carrier-protein] reductase (EC 1.1.1.100). Genes: fabG (Lgee_1795, A0A0W0TPE5)
  a (3R)-hydroxyacyl-[ACP] + NADP(+) = a 3-oxoacyl-[ACP] + NADPH + H(+) [RHEA:17397]
Member: beta-ketoacyl-[acyl-carrier-protein] synthase I (EC 2.3.1.41); beta-ketoacyl-[acyl-carrier-protein] synthase II (EC 2.3.1.179). Genes: fabF_3 (Lgee_1793, A0A0W0TPE8)
  a fatty acyl-[ACP] + malonyl-[ACP] + H(+) = a 3-oxoacyl-[ACP] + holo-[ACP] + CO2 [RHEA:22836]
  (9Z)-hexadecenoyl-[ACP] + malonyl-[ACP] + H(+) = 3-oxo-(11Z)-octadecenoyl-[ACP] + holo-[ACP] + CO2 [RHEA:55040]
Other members. Genes: acpP_2 (Lgee_1794, A0A0W0TPF6), Lgee_1699 (A0A0W0TQL3), accB (Lgee_1663, A0A0W0TRT5)
